MapMan bin: External stimuli response > pathogen > pattern-triggered immunity (PTI) network > nematode elicitor response > receptor protein kinase (NILR)
Species: Punica granatum
Database: MapMan bin assignment (PLAZA 5.0)
Identifier: 26.9.1.3.1
Parent bin: External stimuli response > pathogen > pattern-triggered immunity (PTI) network > nematode elicitor response

Genes assigned to this bin (2):
- PGR083G0673
- PGR089G0006
